Transport in Halomonas saccharevitans CGMCC 1 6493
Subsystem of EMBL GEMs Halomonas saccharevitans CGMCC 1 6493, a genome-scale metabolic model of Halomonas saccharevitans CGMCC 1 6493. It holds 59 reactions and 77 genes.
The model file names no subsystems; reactions are grouped by the subsystem or pathway that their identifiers have in BiGG, VMH, KEGG or MetaCyc, so a group may be only a fragment of its pathway.

reaction | equation | compartment | EC | gene rule | PMID
2PGLYCt6: 2 Phosphoglycolate transport inout via proton symport | H+ [extracellular space] + 2-Phosphoglycolate [extracellular space] <=> 2-Phosphoglycolate [cytosol] + H+ [cytosol] | several | - | - | -
4HTHRtex: 4-hydroxy-L-threonine transport | 4-Hydroxy-L-threonine [extracellular space] <=> 4-Hydroxy-L-threonine [periplasm] | several | - | WP_089847071.1 | -
ADNt2: Adenosine transport in via proton symport | Adenosine [extracellular space] + H+ [extracellular space] => Adenosine [cytosol] + H+ [cytosol] | several | - | WP_089851843.1 | -
ASPabc: L-aspartate transport via ABC system | ATP [cytosol] + H2O [cytosol] + L-Aspartate [extracellular space] => ADP [cytosol] + L-Aspartate [cytosol] + H+ [cytosol] + Phosphate [cytosol] | several | 3.6.3.21 | WP_089851398.1 and WP_089851400.1 and WP_089851402.1 and WP_089851420.1 | -
ASPt2r: L aspartate reversible transport via proton symport | L-Aspartate [extracellular space] + H+ [extracellular space] <=> L-Aspartate [cytosol] + H+ [cytosol] | several | - | WP_089846599.1 | -
BTDt_RR: R R  butanediol transport | R R 2 3 Butanediol [cytosol] <=> R R 2 3 Butanediol [extracellular space] | several | - | - | -
CD2t4: Cadminum transport out via antiport | Cadmium [cytosol] + H+ [extracellular space] + Potassium [extracellular space] => H+ [cytosol] + Potassium [cytosol] + Cadmium [extracellular space] | several | - | - | -
CHLabc: Choline transport via ABC system | ATP [cytosol] + H2O [cytosol] + Choline [extracellular space] => ADP [cytosol] + Choline [cytosol] + H+ [cytosol] + Phosphate [cytosol] | several | - | WP_089851776.1 and WP_089851778.1 and WP_089851780.1 and WP_089851809.1 | -
CITt12: Citrate transport in via Ni complex | Citrate [extracellular space] + H+ [extracellular space] + Nickel [extracellular space] => Citrate [cytosol] + H+ [cytosol] + Nickel [cytosol] | several | - | - | -
COBALTt5: Cobalt (Co+2) transport via diffusion (extracellular to cytoplasm) | Co2+ [cytosol] <=> Co2+ [extracellular space] | several | - | WP_089847575.1 | -
CRNabc: L-carnitine transport via ABC system | ATP [cytosol] + H2O [cytosol] + L-Carnitine [extracellular space] => ADP [cytosol] + L-Carnitine [cytosol] + H+ [cytosol] + Phosphate [cytosol] | several | - | - | -
CSNt2: Cytosine transport in via proton symport | Cytosine [extracellular space] + H+ [extracellular space] => Cytosine [cytosol] + H+ [cytosol] | several | - | WP_089848714.1 | -
Cut1: Copper export via ATPase | ATP [cytosol] + Cu2+ [cytosol] + H2O [cytosol] => ADP [cytosol] + H+ [cytosol] + Phosphate [cytosol] + Cu2+ [extracellular space] | several | 3.6.3.4 | WP_089846363.1 | -
CYSTabc: L cystine transport via ABC system | ATP [cytosol] + H2O [cytosol] + L-Cystathionine [extracellular space] => ADP [cytosol] + L-Cystathionine [cytosol] + H+ [cytosol] + Phosphate [cytosol] | several | - | - | -
CYTDt2: Cytidine transport in via proton symport | Cytidine [extracellular space] + H+ [extracellular space] => Cytidine [cytosol] + H+ [cytosol] | several | - | WP_089851843.1 | -
DALAt2r: D-alanine transport via proton symport | D-Alanine [extracellular space] + H+ [extracellular space] <=> D-Alanine [cytosol] + H+ [cytosol] | several | - | WP_089848816.1 or WP_089852272.1 | -
DSERt2: D-serine transport via proton symport | H+ [extracellular space] + D-Serine [extracellular space] <=> H+ [cytosol] + D-Serine [cytosol] | several | - | WP_089848816.1 | -
FRUpts: D-fructose transport via PEP:Pyr PTS | Phosphoenolpyruvate [cytosol] + D-Fructose [extracellular space] => D-Fructose 1-phosphate [cytosol] + Pyruvate [cytosol] | several | - | WP_089846042.1 | -
GLNabc: L-glutamine transport via ABC system | ATP [cytosol] + H2O [cytosol] + L-Glutamine [extracellular space] => ADP [cytosol] + L-Glutamine [cytosol] + H+ [cytosol] + Phosphate [cytosol] | several | 3.6.3.21 | WP_089846147.1 and WP_089849263.1 and WP_089849265.1 | -
GLUabc: L-glutamate transport via ABC system | ATP [cytosol] + H2O [cytosol] + L-Glutamate [extracellular space] => ADP [cytosol] + L-Glutamate [cytosol] + H+ [cytosol] + Phosphate [cytosol] | several | 3.6.3.21 | WP_089851398.1 and WP_089851400.1 and WP_089851402.1 and WP_089851420.1 | -
GLUt2r: L glutamate transport via proton symport  reversible | L-Glutamate [extracellular space] + H+ [extracellular space] <=> L-Glutamate [cytosol] + H+ [cytosol] | several | - | WP_089846599.1 or WP_089851319.1 or WP_089851664.1 | -
GLUt4: Na+/glutamate symport | L-Glutamate [extracellular space] + Sodium [extracellular space] => L-Glutamate [cytosol] + Sodium [cytosol] | several | - | WP_089846599.1 or WP_089851319.1 or WP_089851664.1 | -
GLYabcpp: Glycine transport via ABC system | ATP [cytosol] + H2O [cytosol] + Glycine [periplasm] => ADP [cytosol] + Glycine [cytosol] + H+ [cytosol] + Phosphate [cytosol] | several | - | WP_089846442.1 and WP_089846444.1 and WP_089846682.1 and WP_089846684.1 | -
GLYBabc: Glycine betaine transport via ABC system | ATP [cytosol] + H2O [cytosol] + Glycine betaine [extracellular space] => ADP [cytosol] + Glycine betaine [cytosol] + H+ [cytosol] + Phosphate [cytosol] | several | - | (WP_089851275.1 and WP_089851277.1 and WP_089851303.1) or (WP_089851776.1 and WP_089851778.1 and WP_089851780.1 and WP_089851809.1) | -
GLYBt2r: Glycine betaine transport via proton symport, reversible | Glycine betaine [extracellular space] + H+ [extracellular space] <=> Glycine betaine [cytosol] + H+ [cytosol] | several | - | WP_089846365.1 or WP_089850992.1 | -
HDCAt2pp: Hexadecanoate transport via proton symport | H+ [periplasm] + Hexadecanoate (n-C16:0) [periplasm] => H+ [cytosol] + Hexadecanoate (n-C16:0) [cytosol] | several | - | WP_089851943.1 | -
HEXSabc: Hexanesulfonate transport via ABC system | ATP [cytosol] + H2O [cytosol] + Hexanesulfonate [extracellular space] => ADP [cytosol] + H+ [cytosol] + Phosphate [cytosol] + Hexanesulfonate [cytosol] | several | - | - | -
HGt: Mercury transport | Hg2+ [extracellular space] <=> Hg2+ [cytosol] | several | - | - | -
ILEt2r: L isoleucine reversible transport via proton symport | H+ [extracellular space] + L-Isoleucine [extracellular space] <=> H+ [cytosol] + L-Isoleucine [cytosol] | several | - | WP_089848934.1 and WP_089849041.1 | -
Kt1: Potassium transport via uniport (facilitated diffusion) | Potassium [extracellular space] => Potassium [cytosol] | several | - | WP_089848543.1 | -
LEUt2r: L leucine reversible transport via proton symport | H+ [extracellular space] + L-Leucine [extracellular space] <=> H+ [cytosol] + L-Leucine [cytosol] | several | - | WP_089848934.1 and WP_089849041.1 | -
LYSt3r: L lysine transport out via proton antiport reversible | L-Lysine [cytosol] + H+ [extracellular space] => H+ [cytosol] + L-Lysine [extracellular space] | several | - | WP_089847181.1 | -
METabc: L-methionine transport via ABC system | ATP [cytosol] + H2O [cytosol] + L-Methionine [extracellular space] => ADP [cytosol] + H+ [cytosol] + L-Methionine [cytosol] + Phosphate [cytosol] | several | - | WP_089850575.1 and WP_089850576.1 and WP_089850647.1 | -
MGt5: Magnesium transport in/out via permease (no H+) | Magnesium [extracellular space] => Magnesium [cytosol] | several | - | WP_089847575.1 or WP_089847888.1 or WP_089849234.1 | -
MNabc: Manganese transport via ABC system | ATP [cytosol] + H2O [cytosol] + Mn2+ [extracellular space] => ADP [cytosol] + H+ [cytosol] + Mn2+ [cytosol] + Phosphate [cytosol] | several | 3.6.3.35 | WP_089852227.1 and WP_089852230.1 and WP_089852232.1 and WP_089852252.1 | -
NADHNQR: NADH: quinone oxidoreductas, NQR-type | 4 H+ [cytosol] + Sodium [cytosol] + NADH [cytosol] + Ubiquinone-8 [cytosol] => NAD+ [cytosol] + Ubiquinol-8 [cytosol] + 3 H+ [periplasm] + Sodium [periplasm] | several | - | WP_071945613.1 and WP_089849807.1 and WP_089849810.1 and WP_089849813.1 and WP_089849815.1 and WP_089849818.1 | -
NAt3_2: Sodium proton antiporter (H:NA is 2) | Sodium [cytosol] + 2 H+ [extracellular space] => 2 H+ [cytosol] + Sodium [extracellular space] | several | - | WP_089849126.1 | -
NH4tpp_1: Ammonia ireversible transport (periplasm) | H+ [periplasm] + Ammonium [periplasm] => H+ [cytosol] + Ammonium [cytosol] | several | - | WP_089847716.1 | -
OCDCAt2pp: Octadecanoate transport via proton symport | H+ [periplasm] + Octadecanoate (n-C18:0) [periplasm] => H+ [cytosol] + Octadecanoate (n-C18:0) [cytosol] | several | - | WP_089850366.1 | -
OCDCEAt2pp: Octadecenoate transport via proton symport | H+ [periplasm] + Octadecenoate (n-C18:1) [periplasm] => H+ [cytosol] + Octadecenoate (n-C18:1) [cytosol] | several | - | WP_089850366.1 | -
PIabc: Phosphate transport via ABC system | ATP [cytosol] + H2O [cytosol] + Phosphate [extracellular space] => ADP [cytosol] + H+ [cytosol] + 2 Phosphate [cytosol] | several | 3.6.3.27 | WP_089850382.1 | -
PIt7: Phosphate transport in/out via three Na+ symporter | 3 Sodium [extracellular space] + Phosphate [extracellular space] => 3 Sodium [cytosol] + Phosphate [cytosol] | several | - | WP_089851739.1 | -
PROabc: L-proline transport via ABC system | ATP [cytosol] + H2O [cytosol] + L-Proline [extracellular space] => ADP [cytosol] + H+ [cytosol] + Phosphate [cytosol] + L-Proline [cytosol] | several | - | WP_089851275.1 and WP_089851277.1 and WP_089851303.1 | -
PTRCabc: Putrescine transport via ABC system | ATP [cytosol] + H2O [cytosol] + Putrescine [extracellular space] => ADP [cytosol] + H+ [cytosol] + Phosphate [cytosol] + Putrescine [cytosol] | several | 3.6.3.31 | WP_089845964.1 and WP_089845966.1 and WP_089845968.1 and WP_089846329.1 | -
RAFFINt2: Raffinose transport in via proton symport | H+ [extracellular space] + Raffinose [extracellular space] => H+ [cytosol] + Raffinose [cytosol] | several | - | - | -
RIBabc: D-ribose transport via ABC system | ATP [cytosol] + H2O [cytosol] + D-Ribose [extracellular space] => ADP [cytosol] + H+ [cytosol] + Phosphate [cytosol] + D-Ribose [cytosol] | several | 3.6.3.17 | WP_089852218.1 and WP_089852219.1 and WP_089852221.1 and WP_089852225.1 | -
SO4t2: Sulfate transport in via proton symport | H+ [extracellular space] + Sulfate [extracellular space] => H+ [cytosol] + Sulfate [cytosol] | several | - | WP_089846712.1 or WP_089851807.1 | -
SPMDabc: Spermidine transport via ABC system | ATP [cytosol] + H2O [cytosol] + Spermidine [extracellular space] => ADP [cytosol] + H+ [cytosol] + Phosphate [cytosol] + Spermidine [cytosol] | several | 3.6.3.31 | WP_089845964.1 and WP_089845966.1 and WP_089845968.1 and WP_089846329.1 | -
St: Sulfur diffusion | Sulfur [extracellular space] <=> Sulfur [cytosol] | several | - | none (spontaneous) | -
SUCpts: Sucrose transport via PEP:Pyr PTS | Phosphoenolpyruvate [cytosol] + Sucrose [extracellular space] => Pyruvate [cytosol] + Sucrose 6-phosphate [cytosol] | several | - | - | -
SULabc: Sulfate transport via ABC system | ATP [cytosol] + H2O [cytosol] + Sulfate [extracellular space] => ADP [cytosol] + H+ [cytosol] + Phosphate [cytosol] + Sulfate [cytosol] | several | 3.6.3.25 | WP_089851807.1 or (WP_089847232.1 and WP_089847234.1 and WP_089847236.1 and WP_089847238.1) | -
THMabc: Thiamine transport via ABC system | ATP [cytosol] + H2O [cytosol] + Thiamin [extracellular space] => ADP [cytosol] + H+ [cytosol] + Phosphate [cytosol] + Thiamin [cytosol] | several | - | WP_089848426.1 and WP_089848428.1 and WP_089848430.1 | -
THMDt2: Thymidine transport in via proton symport | H+ [extracellular space] + Thymidine [extracellular space] => H+ [cytosol] + Thymidine [cytosol] | several | - | WP_089851843.1 | -
TSULabc: Thiosulfate transport via ABC system | ATP [cytosol] + H2O [cytosol] + Thiosulfate [extracellular space] => ADP [cytosol] + H+ [cytosol] + Phosphate [cytosol] + Thiosulfate [cytosol] | several | 3.6.3.25 | WP_089851807.1 or (WP_089847232.1 and WP_089847234.1 and WP_089847236.1 and WP_089847238.1) | -
URAt2: Uracil transport in via proton symport | H+ [extracellular space] + Uracil [extracellular space] => H+ [cytosol] + Uracil [cytosol] | several | - | WP_089847039.1 or WP_089850546.1 | -
VALt2r: L valine reversible transport via proton symport | H+ [extracellular space] + L-Valine [extracellular space] <=> H+ [cytosol] + L-Valine [cytosol] | several | - | WP_089848934.1 and WP_089849041.1 | -
XANt2: Xanthine transport in via proton symport | H+ [extracellular space] + Xanthine [extracellular space] => H+ [cytosol] + Xanthine [cytosol] | several | - | WP_089847751.1 | -
NO2t2r: Nitrite transport in via proton symport, reversible | H+ [extracellular space] + Nitrite [extracellular space] <=> H+ [cytosol] + Nitrite [cytosol] | several | - | WP_089846461.1 | -
NO3t7: Nitrate transport in via nitrite antiport | Nitrite [cytosol] + Nitrate [extracellular space] => Nitrate [cytosol] + Nitrite [extracellular space] | several | - | WP_089846461.1 | -